# RNA processing > organelle machinery > pre-mRNA splicing > mitochondrial RNA splicing > group-II intron splicing > maturase (MatR)

Organism: Lupinus albus
Source: MapMan bin assignment (PLAZA 5.0)

Genes assigned to this bin (4):
- Lalb_Chr00c21g0406061
- Lalb_Chr00c39g0409051
- Lalb_Chr00c51g0413141
- Lalb_Chr00c39g0409231

Identifier: 16.11.4.2.1.1
Parent bin: RNA processing > organelle machinery > pre-mRNA splicing > mitochondrial RNA splicing > group-II intron splicing
